Coenzyme F0 biosynthesis in Nakamurella flava

Class: Cofactor biosynthesis. Proteins placed by automatic annotation (unreviewed entries).

Member: 7,8-didemethyl-8-hydroxy-5-deazariboflavin synthase (EC 4.3.1.32). Genes: cofG (FDO65_06705, A0A4U6QLQ9)
  5-amino-5-(4-hydroxybenzyl)-6-(D-ribitylimino)-5,6-dihydrouracil + S-adenosyl-L-methionine = 7,8-didemethyl-8-hydroxy-5-deazariboflavin + 5'-deoxyadenosine + L-methionine + NH4(+) + H(+) [RHEA:55204]
